Organism: Castanea mollissima
Source: PlantRegMap (part 20 of 24)

Genes with the motif in their promoter, continued:
g35999, maker-scaffold02989-augustus-gene-0.23, g30866, g11455, g28450, g66437, maker-scaffold12660-snap-gene-0.5, maker-scaffold05041-snap-gene-0.18, g38374, g52886, g41001, g50916, g42603, g9658, g3564, g46956, g24674, g63700, maker-scaffold00682-snap-gene-0.40, augustus_masked-scaffold02048-abinit-gene-0.0, g66312, g18574, g37048, augustus_masked-scaffold08677-abinit-gene-0.4, maker-scaffold01325-snap-gene-0.35,
maker-scaffold02484-augustus-gene-0.14, g53189, g34439, augustus_masked-scaffold05638-abinit-gene-0.1, maker-scaffold03620-snap-gene-0.17, maker-scaffold02041-augustus-gene-0.38, maker-scaffold01628-snap-gene-0.30, maker-scaffold02009-augustus-gene-0.25, augustus_masked-scaffold09417-abinit-gene-0.0, g20486, maker-scaffold01201-snap-gene-0.30, augustus_masked-scaffold01694-abinit-gene-0.11, augustus_masked-scaffold06241-abinit-gene-0.3, maker-scaffold00483-augustus-gene-0.32, g13652, g64976, g77521, g53882, g25557, g50503, maker-scaffold02062-augustus-gene-0.28, maker-scaffold00101-augustus-gene-1.36, g31469, g10754, maker-scaffold02586-augustus-gene-0.25,
g2829, g43870, g64157, maker-scaffold02527-snap-gene-0.17, augustus_masked-scaffold03729-abinit-gene-0.6, g18774, g18825, maker-scaffold06091-augustus-gene-0.10, maker-scaffold03487-augustus-gene-0.16, g79757, g39892, g25211, g51935, maker-scaffold07102-snap-gene-0.19, g60708, maker-scaffold01645-augustus-gene-0.32, augustus_masked-scaffold00745-abinit-gene-0.11, g48470, maker-scaffold00022-augustus-gene-0.38, g34905, g72378, maker-scaffold01656-augustus-gene-0.28, g33530, g46281, g39592,
g14743, g65392, maker-scaffold08878-augustus-gene-0.15, g43204, g20144, g75415, augustus_masked-scaffold03156-abinit-gene-0.8, maker-scaffold04076-augustus-gene-0.19, g23217, g300, g1471, maker-scaffold05481-augustus-gene-0.11, g60885, g63253, g40661, g73497, maker-scaffold13538-augustus-gene-0.9, g22019, g5869, augustus_masked-scaffold00231-abinit-gene-1.4, g44071, g46835, g25462, maker-scaffold02590-augustus-gene-0.12, maker-scaffold01562-snap-gene-0.37,
g42966, g52132, g53843, maker-scaffold22356-snap-gene-0.6, maker-scaffold06221-augustus-gene-0.6, g19500, g16621, maker-scaffold01277-snap-gene-0.25, g24757, g51880, g1413, maker-scaffold02056-augustus-gene-0.28, g60556, augustus_masked-scaffold09370-abinit-gene-0.3, maker-scaffold05367-augustus-gene-0.12, maker-scaffold06937-snap-gene-0.10, g66623, g59344, augustus_masked-scaffold00485-abinit-gene-0.2, g51226, g36330, g25532, g56948, augustus_masked-scaffold07068-abinit-gene-0.1, g8704,
g56080, g42665, g41077, g30966, g20371, maker-scaffold08562-augustus-gene-0.17, g28774, maker-scaffold02639-snap-gene-0.15, g39035, g53253, maker-scaffold05516-augustus-gene-0.8, maker-scaffold01476-snap-gene-0.33, maker-scaffold09933-snap-gene-0.11, g22790, augustus_masked-scaffold00041-abinit-gene-0.8, g53721, g5366, g11950, g14035, g65500, g15517, g25623, maker-scaffold00844-augustus-gene-0.27, maker-scaffold16982-augustus-gene-0.3, g3725,
g42393, g5317, g72628, g17003, g32701, augustus_masked-scaffold00583-abinit-gene-0.9, augustus_masked-scaffold05758-abinit-gene-0.2, maker-scaffold09052-snap-gene-0.10, maker-scaffold01654-snap-gene-0.29, maker-scaffold01600-augustus-gene-0.31, g50281, g59909, g49181, maker-scaffold00952-augustus-gene-0.49, g61255, g71203, g3602, g19779, g33203, g43418, g35337, g45316, g60395, g60423, g30444,
g20961, g1150, g45311, g39885, g76663, g50751, g36233, snap_masked-scaffold00486-abinit-gene-0.22, g43581, g77740, g2503, augustus_masked-scaffold03425-abinit-gene-0.4, maker-scaffold05325-snap-gene-0.16, g43727, g13270, maker-scaffold09688-snap-gene-0.7, g70100, maker-scaffold02447-snap-gene-0.14, g67028, augustus_masked-scaffold28716-abinit-gene-0.0, maker-scaffold25939-snap-gene-0.4, maker-scaffold07762-snap-gene-0.9, maker-scaffold01039-snap-gene-0.37, g52573, g13109,
g17457, maker-scaffold08224-snap-gene-0.13, g51481, g42875, g27152, augustus_masked-scaffold04093-abinit-gene-0.4, snap_masked-scaffold02182-abinit-gene-0.12, g52462, g1385, g53971, maker-scaffold04180-augustus-gene-0.9, maker-scaffold03749-augustus-gene-0.14, g38184, g29894, g21804, g60637, g55125, g26396, snap_masked-scaffold00318-abinit-gene-0.28, g73961, maker-scaffold14663-augustus-gene-0.6, maker-scaffold04441-snap-gene-0.17, g26844, maker-scaffold04531-snap-gene-0.24, snap_masked-scaffold38087-abinit-gene-0.1,
augustus_masked-scaffold03445-abinit-gene-0.7, g39823, g43074, g71408, g42082, maker-scaffold04972-snap-gene-0.10, g7826, g1459, maker-scaffold19188-snap-gene-0.4, g55232, g13176, g30988, maker-scaffold05835-augustus-gene-0.14, maker-scaffold00334-snap-gene-1.25, snap_masked-scaffold30150-abinit-gene-0.1, g29356, g591, maker-scaffold00372-augustus-gene-0.39, g65583, g7705, maker-scaffold00871-augustus-gene-0.32, maker-scaffold02951-augustus-gene-0.25, g4724, g60189, maker-scaffold09956-augustus-gene-0.3,
g7191, g11364, g52301, g53861, g69571, snap_masked-scaffold00182-abinit-gene-1.20, maker-scaffold05404-augustus-gene-0.20, maker-scaffold01184-snap-gene-0.31, g54186, g10214, maker-scaffold00982-augustus-gene-0.40, g62406, g25628, maker-scaffold05009-snap-gene-0.25, g72677, g2371, augustus_masked-scaffold07197-abinit-gene-0.1, g1278, maker-scaffold11897-augustus-gene-0.7, augustus_masked-scaffold06761-abinit-gene-0.3, snap_masked-scaffold03190-abinit-gene-0.9, g35790, snap_masked-scaffold04523-abinit-gene-0.12, g29279, g68361,
g24963, maker-scaffold01186-snap-gene-0.43, g12876, g998, g45989, g65234, maker-scaffold02890-augustus-gene-0.17, g48791, g15908, g33402, maker-scaffold04079-snap-gene-0.21, maker-scaffold00249-augustus-gene-0.27, augustus_masked-scaffold07595-abinit-gene-0.1, g22572, g49626, g17717, maker-scaffold02275-augustus-gene-0.16, g61658, g11117, g5548, g53106, g7100, g40208, g41323, maker-scaffold01449-augustus-gene-0.24,
augustus_masked-scaffold00234-abinit-gene-0.0, g7451, g29701, g72689, g50315, g56783, maker-scaffold01637-snap-gene-0.39, maker-scaffold05854-augustus-gene-0.10, maker-scaffold13565-augustus-gene-0.5, maker-scaffold01271-snap-gene-0.51, g76244, maker-scaffold00703-augustus-gene-0.37, augustus_masked-scaffold28854-abinit-gene-0.0, g17220, g43860, g46554, maker-scaffold01136-snap-gene-0.41, g29794, g30523, snap_masked-scaffold01160-abinit-gene-0.27, maker-scaffold04558-augustus-gene-0.9, g21464, g55078, g25504, g11293,
g50795, maker-scaffold13896-augustus-gene-0.2, g23933, maker-scaffold13404-augustus-gene-0.15, snap_masked-scaffold02550-abinit-gene-0.16, g21020, maker-scaffold11696-snap-gene-0.4, g18992, g15928, maker-scaffold02981-snap-gene-0.27, g48003, g19805, g53759, maker-scaffold01940-augustus-gene-0.19, g37729, g25918, maker-scaffold00140-augustus-gene-0.32, maker-scaffold09516-augustus-gene-0.8, g23862, g61542, maker-scaffold01226-augustus-gene-0.37, g12486, augustus_masked-scaffold27779-abinit-gene-0.0, g69789, g61267,
g53015, g49318, g29176, augustus_masked-scaffold02107-abinit-gene-0.2, g38203, maker-scaffold01228-snap-gene-0.70, g31408, snap_masked-scaffold01142-abinit-gene-0.14, augustus_masked-scaffold05131-abinit-gene-0.1, augustus_masked-scaffold10917-abinit-gene-0.0, g56933, g45442, g21613, g44751, augustus_masked-scaffold00002-abinit-gene-0.14, maker-scaffold00458-snap-gene-0.40, maker-scaffold07102-snap-gene-0.18, maker-scaffold00297-snap-gene-1.22, maker-scaffold20055-snap-gene-0.5, augustus_masked-scaffold00022-abinit-gene-1.4, g30433, g33006, maker-scaffold00847-snap-gene-0.44, g49905, snap_masked-scaffold06418-abinit-gene-0.4,
g4513, g45147, g72603, maker-scaffold00591-snap-gene-0.54, g16486, maker-scaffold10336-snap-gene-0.14, maker-scaffold00299-augustus-gene-0.35, g3585, g29926, g60890, maker-scaffold14897-augustus-gene-0.7, g59423, g68375, g51670, g26188, g664, maker-scaffold00158-augustus-gene-0.43, g57662, g78760, g67603, g60346, augustus_masked-scaffold12222-abinit-gene-0.0, g64199, g19542, g59485,
g22357, g15998, g72293, g18541, maker-scaffold00522-augustus-gene-0.31, g40494, g45264, maker-scaffold01951-augustus-gene-0.34, g51328, g52857, g16675, g31474, g22521, maker-scaffold00042-snap-gene-1.41, maker-scaffold15950-snap-gene-0.6, g2410, g12415, g73178, augustus_masked-scaffold02990-abinit-gene-0.3, maker-scaffold01014-snap-gene-0.42, g56328, maker-scaffold01633-snap-gene-0.23, g65513, g46269, g6107,
g1870, g2571, g51308, g23793, g11214, g69505, maker-scaffold03777-augustus-gene-0.24, g31723, maker-scaffold01638-augustus-gene-0.34, g54696, g67779, g32298, g63570, g27067, maker-scaffold02264-snap-gene-0.32, g10958, g31788, g52855, maker-scaffold00302-augustus-gene-1.26, g19284, g3438, maker-scaffold11200-augustus-gene-0.7, g46916, g64499, maker-scaffold00492-snap-gene-0.41,
g26922, g51631, g51322, maker-scaffold01699-snap-gene-0.20, augustus_masked-scaffold07136-abinit-gene-0.2, g4378, g13069, g63843, augustus_masked-scaffold10604-abinit-gene-0.1, maker-scaffold05904-augustus-gene-0.20, augustus_masked-scaffold04543-abinit-gene-0.5, g33547, g18506, g47529, g31522, g39425, g7803, g58684, maker-scaffold00261-snap-gene-0.32, g35774, g4097, g41201, g4765, g20273, g39115,
maker-scaffold05031-augustus-gene-0.11, augustus_masked-scaffold02919-abinit-gene-0.1, g20703, g2373, g10857, g51084, maker-scaffold01862-augustus-gene-0.30, maker-scaffold00676-augustus-gene-0.34, augustus_masked-scaffold02727-abinit-gene-0.4, g24631, g51955, g6577, g19075, augustus_masked-scaffold01945-abinit-gene-0.4, maker-scaffold01247-snap-gene-0.40, snap_masked-scaffold17633-abinit-gene-0.1, maker-scaffold03075-augustus-gene-0.21, maker-scaffold01375-snap-gene-0.42, g41593, g58937, snap_masked-scaffold03681-abinit-gene-0.7, maker-scaffold02115-augustus-gene-0.17, g14419, maker-scaffold09228-snap-gene-0.11, maker-scaffold23871-snap-gene-0.2,
maker-scaffold02097-snap-gene-0.31, g21078, g10539, g74038, augustus_masked-scaffold00986-abinit-gene-0.8, g50991, maker-scaffold33548-augustus-gene-0.1, g27688, maker-scaffold05540-augustus-gene-0.11, augustus_masked-scaffold03622-abinit-gene-0.1, g9092, g57311, g13293, maker-scaffold02580-augustus-gene-0.27, maker-scaffold01390-augustus-gene-0.32, g43871, g10075, g2890, g50597, g30536, g20970, augustus_masked-scaffold00266-abinit-gene-0.12, augustus_masked-scaffold06449-abinit-gene-0.1, maker-scaffold00289-augustus-gene-0.30, g20191,
g25977, g57967, maker-scaffold00940-augustus-gene-0.43, maker-scaffold05357-snap-gene-0.19, maker-scaffold14467-augustus-gene-0.5, g6892, g50000, g39293, maker-scaffold01926-snap-gene-0.30, snap_masked-scaffold24780-abinit-gene-0.1, g9824, g8123, maker-scaffold05041-snap-gene-0.17, maker-scaffold18454-augustus-gene-0.3, maker-scaffold00248-snap-gene-0.32, maker-scaffold07317-snap-gene-0.21, g12482, g4099, g40053, maker-scaffold21473-snap-gene-0.4, g156, maker-scaffold02268-snap-gene-0.23, augustus_masked-scaffold02143-abinit-gene-0.9, maker-scaffold00673-snap-gene-0.33, maker-scaffold03218-augustus-gene-0.21,
snap_masked-scaffold11704-abinit-gene-0.8, g62226, g29566, maker-scaffold09674-augustus-gene-0.11, g20679, maker-scaffold00784-augustus-gene-0.32, maker-scaffold01781-snap-gene-0.20, g61256, maker-scaffold00107-augustus-gene-0.53, maker-scaffold03986-snap-gene-0.12, maker-scaffold05404-augustus-gene-0.19, maker-scaffold18090-augustus-gene-0.3, augustus_masked-scaffold06421-abinit-gene-0.2, maker-scaffold04929-augustus-gene-0.16, snap_masked-scaffold07525-abinit-gene-0.4, maker-scaffold04027-augustus-gene-0.14, g17629, snap_masked-scaffold00394-abinit-gene-0.26, g66828, maker-scaffold00525-augustus-gene-0.36, g10651, g9452, augustus_masked-scaffold32825-abinit-gene-0.0, g68381, maker-scaffold00445-snap-gene-1.23,
g20439, maker-scaffold07113-snap-gene-0.14, g21847, g16149, g30840, g4016, maker-scaffold02405-augustus-gene-0.21, maker-scaffold08526-augustus-gene-0.6, g1064, g71923, g63600, maker-scaffold00112-augustus-gene-1.36, snap_masked-scaffold02949-abinit-gene-0.6, g67503, g30517, augustus_masked-scaffold12803-abinit-gene-0.0, g49697, maker-scaffold11520-snap-gene-0.8, g48007, maker-scaffold00938-snap-gene-0.35, maker-scaffold06013-augustus-gene-0.14, g15689, g45340, maker-scaffold01816-snap-gene-0.25, maker-scaffold04505-augustus-gene-0.11,
g34986, g71511, maker-scaffold16429-snap-gene-0.6, maker-scaffold00357-augustus-gene-0.38, g38572, g25405, augustus_masked-scaffold03163-abinit-gene-0.1, g73055, g58101, g16064, maker-scaffold04315-augustus-gene-0.20, g11220, maker-scaffold00450-augustus-gene-0.27, maker-scaffold05787-augustus-gene-0.11, g44529, augustus_masked-scaffold00669-abinit-gene-0.3, g72175, g25241, g23257, augustus_masked-scaffold02429-abinit-gene-0.10, g18415, maker-scaffold02228-snap-gene-0.38, g64707, g14128, g46216,
g63941, g31824, g34368, g1719, g339, g53676, maker-scaffold03000-augustus-gene-0.21, g9524, maker-scaffold01695-augustus-gene-0.23, g39191, g59251, g6111, g27738, g41297, augustus_masked-scaffold30564-abinit-gene-0.0, snap_masked-scaffold18377-abinit-gene-0.4, g70029, maker-scaffold10744-augustus-gene-0.8, g57190, maker-scaffold05224-snap-gene-0.18, g26205, g40435, g28499, g29567, maker-scaffold00228-snap-gene-1.40,
g32005, snap_masked-scaffold00061-abinit-gene-0.26, g39935, g3465, maker-scaffold15307-augustus-gene-0.6, maker-scaffold17115-snap-gene-0.9, snap_masked-scaffold00728-abinit-gene-0.19, g70874, g64187, g46726, g33359, g48644, g50619, augustus_masked-scaffold01462-abinit-gene-0.6, g30035, g15171, maker-scaffold01032-snap-gene-0.32, g57092, g66377, maker-scaffold09060-augustus-gene-0.12, g50920, augustus_masked-scaffold23703-abinit-gene-0.0, g68116, g44257, g11829,
augustus_masked-scaffold01796-abinit-gene-0.9, maker-scaffold11897-augustus-gene-0.8, maker-scaffold10794-augustus-gene-0.2, g27231, g42673, g27300, g33324, augustus_masked-scaffold01596-abinit-gene-0.13, g68246, maker-scaffold07159-snap-gene-0.16, g7227, g54074, g30223, g5430, g4316, maker-scaffold04626-augustus-gene-0.2, g5321, maker-scaffold04080-snap-gene-0.14, g37619, g23751, g32191, g27238, g59761, maker-scaffold00809-augustus-gene-0.41, g43430,
maker-scaffold01295-augustus-gene-0.33, maker-scaffold03834-snap-gene-0.16, g63156, maker-scaffold17610-augustus-gene-0.4, g34251, augustus_masked-scaffold01325-abinit-gene-0.9, maker-scaffold06646-snap-gene-0.13, g35849, maker-scaffold02728-augustus-gene-0.38, g54081, g21823, g29058, augustus_masked-scaffold02891-abinit-gene-0.8, maker-scaffold12516-augustus-gene-0.2, g11984, g74930, g28955, g31062, g26796, g47554, g37233, snap_masked-scaffold30561-abinit-gene-0.2, maker-scaffold17475-augustus-gene-0.2, maker-scaffold01403-snap-gene-0.34, maker-scaffold04552-augustus-gene-0.18,
g25575, maker-scaffold16782-augustus-gene-0.5, maker-scaffold02254-snap-gene-0.22, maker-scaffold07444-snap-gene-0.12, g2567, g71859, maker-scaffold05209-snap-gene-0.14, g18914, maker-scaffold02266-augustus-gene-0.22, maker-scaffold02509-snap-gene-0.22, maker-scaffold01010-snap-gene-0.36, g57214, maker-scaffold18102-augustus-gene-0.2, g9460, maker-scaffold02140-augustus-gene-0.22, maker-scaffold01555-augustus-gene-0.24, maker-scaffold02837-augustus-gene-0.27, maker-scaffold01124-augustus-gene-0.23, g22440, g13153, g46786, g12041, maker-scaffold01635-augustus-gene-0.33, g1539, g19649,
g70655, g46732, g8102, g34058, g59086, g35793, maker-scaffold01192-snap-gene-0.21, maker-scaffold03557-augustus-gene-0.19, g24552, augustus_masked-scaffold07462-abinit-gene-0.3, g78018, g30689, maker-scaffold10057-snap-gene-0.9, augustus_masked-scaffold00158-abinit-gene-1.2, g5450, maker-scaffold00137-augustus-gene-0.27, g62805, g56270, g23061, augustus_masked-scaffold01033-abinit-gene-0.0, g59548, g32244, maker-scaffold08096-snap-gene-0.22, g34580, g55069,
g45495, g40926, g61062, augustus_masked-scaffold09411-abinit-gene-0.1, g39627, g38436, g13286, g64937, g5662, maker-scaffold00615-augustus-gene-0.48, g55711, maker-scaffold09507-augustus-gene-0.6, augustus_masked-scaffold05992-abinit-gene-0.4, g49198, g54723, g21773, augustus_masked-scaffold13460-abinit-gene-0.1, g77607, g36731, g63681, g42520, maker-scaffold01506-augustus-gene-0.29, g40884, snap_masked-scaffold05837-abinit-gene-0.9, g6176,
g48394, g13942, g6501, g39697, g41907, g13310, g22641, augustus_masked-scaffold04242-abinit-gene-0.0, g19238, augustus_masked-scaffold30364-abinit-gene-0.0, g63663, maker-scaffold11527-snap-gene-0.7, maker-scaffold05038-snap-gene-0.14, snap_masked-scaffold04664-abinit-gene-0.16, maker-scaffold02098-snap-gene-0.17, g47958, maker-scaffold02211-snap-gene-0.33, augustus_masked-scaffold13577-abinit-gene-0.0, g34043, g34962, g67197, maker-scaffold05281-snap-gene-0.14, maker-scaffold01737-augustus-gene-0.25, g10843, g63402,
g54495, maker-scaffold08239-snap-gene-0.14, maker-scaffold04519-snap-gene-0.19, g55216, maker-scaffold12087-augustus-gene-0.4, g63689, augustus_masked-scaffold01224-abinit-gene-0.0, maker-scaffold02012-snap-gene-0.13, g73143, g41228, maker-scaffold16198-augustus-gene-0.4, maker-scaffold01338-snap-gene-0.40, g37469, augustus_masked-scaffold09223-abinit-gene-0.2, maker-scaffold02319-snap-gene-0.32, g36047, maker-scaffold05546-snap-gene-0.10, g56785, g12566, g31734, g22316, maker-scaffold04069-snap-gene-0.16, g23099, g17275, g3106,
maker-scaffold05185-augustus-gene-0.7, augustus_masked-scaffold00494-abinit-gene-0.12, g18189, augustus_masked-scaffold00037-abinit-gene-1.21, maker-scaffold02461-augustus-gene-0.20, g61904, g26013, g50896, maker-scaffold00450-augustus-gene-1.15, maker-scaffold00287-snap-gene-0.45, g55105, snap_masked-scaffold06278-abinit-gene-0.16, g6922, g16336, maker-scaffold00204-snap-gene-1.20, g66746, g39631, maker-scaffold00469-augustus-gene-0.33, g47375, maker-scaffold07146-snap-gene-0.15, augustus_masked-scaffold00799-abinit-gene-0.10, g24145, g3804, maker-scaffold04578-augustus-gene-0.22, maker-scaffold01946-snap-gene-0.47,
maker-scaffold00207-snap-gene-0.26, g55607, g36589, g8655, g27141, g4772, maker-scaffold06082-augustus-gene-0.16, g26865, maker-scaffold05524-snap-gene-0.27, maker-scaffold06588-augustus-gene-0.11, g57519, g72954, g28095, maker-scaffold02306-snap-gene-0.24, g31020, maker-scaffold04531-augustus-gene-0.23, g23990, g31708, g70395, g31221, maker-scaffold06363-snap-gene-0.18, g37142, g26108, g19975, maker-scaffold02511-augustus-gene-0.12,
g30119, maker-scaffold00834-snap-gene-0.40, g61070, g9955, g36188, g39309, g33570, g19820, maker-scaffold02042-augustus-gene-0.20, maker-scaffold13055-snap-gene-0.10, g46416, g61595, g55689, g47468, maker-scaffold07611-augustus-gene-0.9, g199, g70740, maker-scaffold03463-augustus-gene-0.17, g18412, g45892, g43534, maker-scaffold21315-augustus-gene-0.1, g22563, g37078, g11176,
g32492, g50366, maker-scaffold03378-augustus-gene-0.26, g48243, maker-scaffold01250-augustus-gene-0.27, maker-scaffold08742-snap-gene-0.17, g49009, snap_masked-scaffold01911-abinit-gene-0.23, maker-scaffold00493-augustus-gene-0.27, maker-scaffold08992-augustus-gene-0.15, g10433, g47773, g30197, g5504, g33527, g11251, g34337, g24533, g15068, g65650, snap_masked-scaffold02086-abinit-gene-0.9, g22414, maker-scaffold00367-augustus-gene-0.31, g45159, g44385,
g38403, g37705, g33889, g69494, g45558, maker-scaffold10300-snap-gene-0.7, g24913, maker-scaffold00285-augustus-gene-0.37, maker-scaffold02934-augustus-gene-0.38, g17777, g1014, g76549, g33695, g34641, g27673, maker-scaffold04643-augustus-gene-0.13, augustus_masked-scaffold04241-abinit-gene-0.3, augustus_masked-scaffold00602-abinit-gene-0.20, g6589, maker-scaffold09319-snap-gene-0.12, snap_masked-scaffold05999-abinit-gene-0.8, g4729, g61312, g304, g55947,
g5689, g49382, g29508, maker-scaffold01060-snap-gene-0.26, g29731, g2407, g345, g38938, maker-scaffold24846-augustus-gene-0.0, g65489, g8013, maker-scaffold02374-augustus-gene-0.23, g52725, g33559, maker-scaffold27485-augustus-gene-0.4, augustus_masked-scaffold06696-abinit-gene-0.3, maker-scaffold08578-snap-gene-0.14, g6136, g62828, maker-scaffold00609-snap-gene-0.35, g16250, augustus_masked-scaffold01011-abinit-gene-0.5, maker-scaffold05984-snap-gene-0.17, g51392, augustus_masked-scaffold09310-abinit-gene-0.1,
maker-scaffold04975-snap-gene-0.14, g72874, g5155, g29631, maker-scaffold06028-augustus-gene-0.5, g15587, g57216, maker-scaffold06070-snap-gene-0.13, g30964, g28266, g75335, g10759, g1930, g2973, g5884, maker-scaffold04635-snap-gene-0.20, g67738, maker-scaffold04423-augustus-gene-0.13, g66942, g77027, g33836, g51558, g41924, maker-scaffold00077-snap-gene-1.33, maker-scaffold08511-augustus-gene-0.4,
g37697, g9174, g19487, g18102, g23781, g14592, g55805, g13088, g2570, maker-scaffold00701-snap-gene-0.28, g72445, g53102, maker-scaffold04462-snap-gene-0.24, augustus_masked-scaffold10126-abinit-gene-0.0, augustus_masked-scaffold27937-abinit-gene-0.0, g68228, g65118, maker-scaffold06696-augustus-gene-0.15, maker-scaffold33868-snap-gene-0.3, maker-scaffold05856-snap-gene-0.19, g22453, g63787, maker-scaffold01279-snap-gene-0.42, g25350, g7716,
g45273, g42730, g59673, g16451, g14799, augustus_masked-scaffold21581-abinit-gene-0.0, maker-scaffold01346-snap-gene-0.33, g46179, g48225, maker-scaffold28034-augustus-gene-0.2, g9748, augustus_masked-scaffold07152-abinit-gene-0.3, augustus_masked-scaffold02401-abinit-gene-0.3, augustus_masked-scaffold07870-abinit-gene-0.1, maker-scaffold07673-snap-gene-0.12, g42549, g64728, g38624, maker-scaffold01259-augustus-gene-0.35, augustus_masked-scaffold02650-abinit-gene-0.6, g62193, g60750, g11719, g34977, g35131,
augustus_masked-scaffold00179-abinit-gene-1.2, maker-scaffold03478-augustus-gene-0.16, g40842, g53872, maker-scaffold03375-snap-gene-0.19, g37428, g15240, g64498, augustus_masked-scaffold01764-abinit-gene-0.5, maker-scaffold05367-augustus-gene-0.13, maker-scaffold06598-augustus-gene-0.7, g51856, g34166, g76677, g41376, augustus_masked-scaffold06470-abinit-gene-0.2, g51932, g18126, g7661, augustus_masked-scaffold01090-abinit-gene-0.1, maker-scaffold05042-augustus-gene-0.7, g23171, g11392, g57013, g854,
maker-scaffold10897-snap-gene-0.13, g38669, g41921, g63918, augustus_masked-scaffold00961-abinit-gene-0.2, g44330, g58422, g52137, g6632, g65397, g52530, augustus_masked-scaffold02662-abinit-gene-0.3, g25519, g14448, g28449, g28536, g37404, g74453, g51759, augustus_masked-scaffold00529-abinit-gene-1.1, maker-scaffold13301-augustus-gene-0.1, g55447, g8947, g14554, maker-scaffold03228-snap-gene-0.29,
g26617, g21583, g33218, g42252, g4711, g46333, maker-scaffold15340-snap-gene-0.7, g11589, augustus_masked-scaffold02734-abinit-gene-0.0, maker-scaffold00871-snap-gene-0.34, g62325, augustus_masked-scaffold14915-abinit-gene-0.0, g64036, g25109, g38202, g23278, maker-scaffold05839-snap-gene-0.17, maker-scaffold01319-augustus-gene-0.27, g17684, maker-scaffold18728-snap-gene-0.5, g37450, maker-scaffold00016-augustus-gene-2.25, g58491, g40852, g65686,
g66542, augustus_masked-scaffold01933-abinit-gene-0.1, g73302, g62572, g16273, maker-scaffold03442-snap-gene-0.19, g55612, g28364, augustus_masked-scaffold30859-abinit-gene-0.0, maker-scaffold11765-augustus-gene-0.6, g56988, g1657, g8318, g1169, snap_masked-scaffold00082-abinit-gene-1.28, snap_masked-scaffold02543-abinit-gene-0.17, g44663, g13472, augustus_masked-scaffold35983-abinit-gene-0.0, g22055, maker-scaffold13697-augustus-gene-0.2, g10499, maker-scaffold02731-augustus-gene-0.22, g61031, g77925,
g20045, g65636, g74383, g26861, augustus_masked-scaffold04983-abinit-gene-0.3, maker-scaffold04141-snap-gene-0.11, g14800, g66533, g22360, g9197, g63408, augustus_masked-scaffold00012-abinit-gene-1.14, g2386, g1791, augustus_masked-scaffold20938-abinit-gene-0.2, augustus_masked-scaffold16731-abinit-gene-0.0, g32103, g9361, augustus_masked-scaffold02049-abinit-gene-0.7, g10466, maker-scaffold07689-augustus-gene-0.8, augustus_masked-scaffold00210-abinit-gene-1.4, augustus_masked-scaffold00176-abinit-gene-0.12, g51972, maker-scaffold02218-augustus-gene-0.35,
g23569, maker-scaffold01326-snap-gene-0.28, g35564, g47418, g71113, maker-scaffold00249-augustus-gene-1.16, g47317, g63315, g49061, g23493, g37246, g61718, g34783, g39799, maker-scaffold00654-augustus-gene-0.42, snap_masked-scaffold01925-abinit-gene-0.26, maker-scaffold35344-augustus-gene-0.0, g8097, g4081, g29460, maker-scaffold01738-augustus-gene-0.31, g25391, maker-scaffold02713-augustus-gene-0.23, g31476, augustus_masked-scaffold04783-abinit-gene-0.0,
maker-scaffold00567-snap-gene-0.50, g13568, g40008, g31409, g47871, g54232, g40019, g19680, g57517, g56725, g16721, g33523, maker-scaffold11425-snap-gene-0.6, snap_masked-scaffold06885-abinit-gene-0.9, snap_masked-scaffold07088-abinit-gene-0.13, augustus_masked-scaffold25822-abinit-gene-0.0, g6341, maker-scaffold03354-snap-gene-0.28, g3927, g9743, maker-scaffold04889-augustus-gene-0.25, g7260, maker-scaffold02895-snap-gene-0.28, g6836, g39884,
g56242, maker-scaffold00303-snap-gene-0.49, augustus_masked-scaffold03741-abinit-gene-0.3, g59195, maker-scaffold01721-augustus-gene-0.22, g38524, maker-scaffold09869-augustus-gene-0.10, g5335, g25470, g11615, g61065, g33194, maker-scaffold08866-augustus-gene-0.12, augustus_masked-scaffold02427-abinit-gene-0.12, g11167, g60737, maker-scaffold18582-snap-gene-0.4, maker-scaffold03869-snap-gene-0.32, augustus_masked-scaffold32491-abinit-gene-0.0, maker-scaffold01995-augustus-gene-0.31, augustus_masked-scaffold13765-abinit-gene-0.0, g16943, g32216, g60478, maker-scaffold04931-augustus-gene-0.11,
g58193, g49452, maker-scaffold18922-snap-gene-0.8, maker-scaffold00686-augustus-gene-0.42, maker-scaffold09392-snap-gene-0.8, augustus_masked-scaffold15453-abinit-gene-0.1, g54241, maker-scaffold03696-snap-gene-0.19, maker-scaffold01385-snap-gene-0.34, maker-scaffold11945-snap-gene-0.8, g34112, maker-scaffold02551-augustus-gene-0.30, maker-scaffold00818-augustus-gene-0.53, g1750, g69956, augustus_masked-scaffold29952-abinit-gene-0.0, g59825, g606, augustus_masked-scaffold00003-abinit-gene-2.10, g11664, g32230, augustus_masked-scaffold03777-abinit-gene-0.0, maker-scaffold05075-augustus-gene-0.13, g37147, g24966

Regulon: maker-scaffold00227-augustus-gene-0.34 targets
